A KEGG organism pathway
Organism: Qipengyuania aurantiaca (Prokaryotes > Bacteria > Alphaproteobacteria > Qipengyuania)
Derived from the reference map by orthology, which does not show that the pathway is active here.
Only part of this genome's gene assignments is listed here.

Reaction sequence 1:
(1) L-Aspartate => 4-Phospho-L-aspartate. ATP + L-Aspartate <=> ADP + 4-Phospho-L-aspartate (R00480, EC 2.7.2.4). Catalysed by aspartate kinase: K3148_07025.
(2) 4-Phospho-L-aspartate => L-Aspartate 4-semialdehyde. L-Aspartate 4-semialdehyde + Orthophosphate + NADP+ <=> 4-Phospho-L-aspartate + NADPH + H+ (R02291, EC 1.2.1.11). Catalysed by aspartate-semialdehyde dehydrogenase: K3148_13420.
(3) L-Aspartate 4-semialdehyde => (2S,4S)-4-Hydroxy-2,3,4,5-tetrahydrodipicolinate. L-Aspartate 4-semialdehyde + Pyruvate <=> (2S,4S)-4-Hydroxy-2,3,4,5-tetrahydrodipicolinate + H2O (R10147, EC 4.3.3.7). Catalysed by 4-hydroxy-tetrahydrodipicolinate synthase: dapA (K3148_11575).
(4) (2S,4S)-4-Hydroxy-2,3,4,5-tetrahydrodipicolinate => 2,3,4,5-Tetrahydrodipicolinate. 2,3,4,5-Tetrahydrodipicolinate + NAD+ + H2O <=> (2S,4S)-4-Hydroxy-2,3,4,5-tetrahydrodipicolinate + NADH + H+ (R04198, EC 1.17.1.8). Catalysed by 4-hydroxy-tetrahydrodipicolinate reductase: dapB (K3148_07910). Alternatively: 2,3,4,5-Tetrahydrodipicolinate + NADP+ + H2O <=> (2S,4S)-4-Hydroxy-2,3,4,5-tetrahydrodipicolinate + NADPH + H+ (R04199, EC 1.17.1.8). Catalysed by 4-hydroxy-tetrahydrodipicolinate reductase: dapB.
(5) 2,3,4,5-Tetrahydrodipicolinate => N-Succinyl-2-L-amino-6-oxoheptanedioate. Succinyl-CoA + 2,3,4,5-Tetrahydrodipicolinate + H2O <=> CoA + N-Succinyl-2-L-amino-6-oxoheptanedioate (R04365, EC 2.3.1.117). Catalysed by 2,3,4,5-tetrahydropyridine-2,6-dicarboxylate N-succinyltransferase: dapD (K3148_03355).
(6) N-Succinyl-2-L-amino-6-oxoheptanedioate <=> N-Succinyl-LL-2,6-diaminoheptanedioate. N-Succinyl-LL-2,6-diaminoheptanedioate + 2-Oxoglutarate <=> N-Succinyl-2-L-amino-6-oxoheptanedioate + L-Glutamate (R04475, EC 2.6.1.17). Catalysed by acetylornithine/N-succinyldiaminopimelate aminotransferase: K3148_04590.
(7) N-Succinyl-LL-2,6-diaminoheptanedioate => LL-2,6-Diaminoheptanedioate. N-Succinyl-LL-2,6-diaminoheptanedioate + H2O <=> Succinate + LL-2,6-Diaminoheptanedioate (R02734, EC 3.5.1.18). Catalysed by succinyl-diaminopimelate desuccinylase: dapE (K3148_07890).
(8) LL-2,6-Diaminoheptanedioate <=> meso-2,6-Diaminoheptanedioate (R02735, EC 5.1.1.7). Catalysed by diaminopimelate epimerase: dapF (K3148_10705).
(9) meso-2,6-Diaminoheptanedioate => L-Lysine. meso-2,6-Diaminoheptanedioate <=> L-Lysine + CO2 (R00451, EC 4.1.1.20). Catalysed by diaminopimelate decarboxylase: lysA (K3148_09160), K3148_12890.

Further reactions:
meso-2,6-Diaminoheptanedioate => UDP-N-acetylmuramoyl-L-alanyl-gamma-D-glutamyl-meso-2,6-diaminopimelate. ATP + UDP-N-acetylmuramoyl-L-alanyl-D-glutamate + meso-2,6-Diaminoheptanedioate <=> ADP + Orthophosphate + UDP-N-acetylmuramoyl-L-alanyl-gamma-D-glutamyl-meso-2,6-diaminopimelate (R02788, EC 6.3.2.13). Catalysed by UDP-N-acetylmuramoyl-L-alanyl-D-glutamate--2,6-diaminopimelate ligase: K3148_01650.
UDP-N-acetylmuramoyl-L-alanyl-gamma-D-glutamyl-meso-2,6-diaminopimelate => UDP-N-acetylmuramoyl-L-alanyl-D-glutamyl-6-carboxy-L-lysyl-D-alanyl-D-alanine. ATP + UDP-N-acetylmuramoyl-L-alanyl-gamma-D-glutamyl-meso-2,6-diaminopimelate + D-Alanyl-D-alanine <=> ADP + Orthophosphate + UDP-N-acetylmuramoyl-L-alanyl-D-glutamyl-6-carboxy-L-lysyl-D-alanyl-D-alanine (R04617, EC 6.3.2.10). Catalysed by UDP-N-acetylmuramoyl-tripeptide--D-alanyl-D-alanine ligase: murF (K3148_01645).
L-Homoserine <=> L-Aspartate 4-semialdehyde. L-Homoserine + NAD+ <=> L-Aspartate 4-semialdehyde + NADH + H+ (R01773, EC 1.1.1.3). Catalysed by homoserine dehydrogenase: K3148_04750.
L-Homoserine <=> L-Aspartate 4-semialdehyde. L-Homoserine + NADP+ <=> L-Aspartate 4-semialdehyde + NADPH + H+ (R01775, EC 1.1.1.3). Catalysed by homoserine dehydrogenase: K3148_04750.

This pathway is Lysine biosynthesis - Qipengyuania aurantiaca.
KEGG pathway qar00300
Class: Metabolism > Amino acid metabolism

Modules complete in this genome:
Lysine biosynthesis, succinyl-DAP pathway, aspartate => lysine (M00016)
